Chorismate biosynthesis in Marinicauda algicola

Class: Metabolic intermediate biosynthesis. Proteins placed by automatic annotation (unreviewed entries).

Sub-pathway: chorismate from D-erythrose 4-phosphate and phosphoenolpyruvate
Step 2 of 7: 3-dehydroquinate synthase (EC 4.2.3.4). Genes: aroB (E5163_03725, A0A4S2H4B7)
  7-phospho-2-dehydro-3-deoxy-D-arabino-heptonate = 3-dehydroquinate + phosphate [RHEA:21968]
Step 3 of 7: 3-dehydroquinate dehydratase (EC 4.2.1.10). Genes: aroQ (E5163_01460, A0A4S2H2L8)
  3-dehydroquinate = 3-dehydroshikimate + H2O [RHEA:21096]
Step 4 of 7: shikimate dehydrogenase (NADP(+)) (EC 1.1.1.25). Genes: aroE (E5163_07785, A0A4S2H1T2)
  shikimate + NADP(+) = 3-dehydroshikimate + NADPH + H(+) [RHEA:17737]
Step 5 of 7: shikimate kinase (EC 2.7.1.71). Genes: aroK (E5163_03720, A0A4S2H3M0)
  shikimate + ATP = 3-phosphoshikimate + ADP + H(+) [RHEA:13121]
Step 6 of 7: 3-phosphoshikimate 1-carboxyvinyltransferase (EC 2.5.1.19). Genes: aroA (E5163_08065, A0A4S2H0X0)
  3-phosphoshikimate + phosphoenolpyruvate = 5-O-(1-carboxyvinyl)-3-phosphoshikimate + phosphate [RHEA:21256]
Step 7 of 7: chorismate synthase (EC 4.2.3.5). Genes: aroC (E5163_11840, A0A4S2GZZ4)
  5-O-(1-carboxyvinyl)-3-phosphoshikimate = chorismate + phosphate [RHEA:21020]
